Organism: Saccharopolyspora elongata. Proteins placed by automatic annotation (unreviewed entries).

Sub-pathway: 1,4-dihydroxy-2-naphthoate from chorismate
Step 2 of 7: 2-succinyl-5-enolpyruvyl-6-hydroxy-3-cyclohexene-1-carboxylic-acid synthase (EC 2.2.1.9). Genes: menD (E1288_33340, A0A4R4Y9S5)
  isochorismate + 2-oxoglutarate + H(+) = 5-enolpyruvoyl-6-hydroxy-2-succinyl-cyclohex-3-ene-1-carboxylate + CO2 [RHEA:25593]
Step 4 of 7: o-succinylbenzoate synthase (EC 4.2.1.113). Genes: menC (E1288_19730, A0A4R4YX00)
  (1R,6R)-6-hydroxy-2-succinyl-cyclohexa-2,4-diene-1-carboxylate = 2-succinylbenzoate + H2O [RHEA:10196]
Step 6 of 7: 1,4-dihydroxy-2-naphthoyl-CoA synthase (EC 4.1.3.36). Genes: menB (E1288_33345, A0A4V2YK73)
  2-succinylbenzoyl-CoA + H(+) = 1,4-dihydroxy-2-naphthoyl-CoA + H2O [RHEA:26562]

Not placed at a step:
Other members. Genes: menC (E1288_04025, A0A4R4ZDQ1)

Pathway: 1,4-dihydroxy-2-naphthoate biosynthesis (quinol/quinone metabolism) in Saccharopolyspora elongata.
